7,8-dihydroneopterin triphosphate biosynthesis in Phycicoccus duodecadis

Class: Cofactor biosynthesis. Proteins placed by automatic annotation (unreviewed entries).

Sub-pathway: 7,8-dihydroneopterin triphosphate from GTP
Step 1 of 1: GTP cyclohydrolase I (EC 3.5.4.16). Genes: folE (ATL31_1291, A0A2N3YI15)
  GTP + H2O = 7,8-dihydroneopterin 3'-triphosphate + formate + H(+) [RHEA:17473]
